MapMan bin: Vesicle trafficking > post-Golgi trafficking > clathrin coated vesicle (CCV) machinery > TPLATE cargo co-adaptor complex > component TPLATE
Species: Chara braunii
Database: MapMan bin assignment (PLAZA 5.0)
Identifier: 22.3.1.7.1
Parent bin: Vesicle trafficking > post-Golgi trafficking > clathrin coated vesicle (CCV) machinery > TPLATE cargo co-adaptor complex

Genes assigned to this bin (1):
- CBR_g21747
